Klebsiella pneumoniae BA4656
============================

Carbohydrate-active enzymes of this genome, by CAZy family (locus or protein name [GenBank protein]).
Taxonomy ID: 573
Lineage: cellular organisms; Bacteria; Pseudomonadati; Pseudomonadota; Gammaproteobacteria; Enterobacterales; Enterobacteriaceae; Klebsiella; complex; Klebsiella pneumoniae
Glycoside Hydrolases (GH) in 65 proteins; GlycosylTransferases (GT) in 43 proteins; Polysaccharide Lyases (PL) in 1 proteins; Carbohydrate Esterases (CE) in 5 proteins; Carbohydrate-Binding Modules (CBM) in 14 proteins

GH1
  EXC92_18185 [QBE73545.1]
  EXC92_04085 [QBE71101.1]
  EXC92_04175 [QBE71117.1]
  EXC92_00905 (AscB) [QBE70557.1]
  EXC92_05485 [QBE71352.1]
  EXC92_05050 [QBE71277.1]
  EXC92_02545 [QBE70841.1]
  EXC92_24050 [QBE74519.1]
GH2
  EXC92_23030 [QBE74355.1]
GH3
  EXC92_00870 (BglX) [QBE70551.1]
  EXC92_19545 (NagZ) [QBE73789.1]
GH4
  EXC92_20910 [QBE74027.1]
  EXC92_08995 [QBE71981.1]
  EXC92_22600 [QBE74289.1]
  EXC92_20525 [QBE73955.1]
  EXC92_11510 [QBE72418.1]
  EXC92_12235 [QBE72541.1]
GH5+CBM35
  EXC92_04180 [QBE71118.1]
GH8
  EXC92_08325 [QBE71864.1]
  EXC92_08285 (BcsZ) [QBE71857.1]
GH13
  EXC92_23415 [QBE74411.1]
  EXC92_08580 [QBE71907.1]
  EXC92_12245 (TreC) [QBE72543.1]
  EXC92_26865 [QBE74980.1]
GH18
  EXC92_20345 [QBE73926.1]
GH19
  EXC92_03335 [QBE70978.1]
GH23
  EXC92_13545 [QBE72749.1]
  EXC92_11200 [QBE72358.1]
  EXC92_02840 (MltF) [QBE70896.1]
  EXC92_05760 (MltC) [QBE75058.1]
  EXC92_25810 [QBE74802.1]
  EXC92_26240 (EmtA) [QBE74869.1]
GH23+CBM50+CBM50
  EXC92_14730 (MltD) [QBE72956.1]
GH24
  EXC92_19885 [QBE73846.1]
GH31
  EXC92_18210 [QBE73550.1]
  EXC92_09005 (YicI) [QBE71983.1]
GH32
  EXC92_16365 [QBE73245.1]
  EXC92_05110 [QBE75051.1]
GH36
  EXC92_09945 [QBE72148.1]
GH37
  EXC92_08220 (TreF) [QBE71846.1]
  EXC92_26230 [QBE74867.1]
GH42
  EXC92_15815 [QBE73149.1]
GH43
  EXC92_14155 [QBE72861.1]
GH43+CBM91
  EXC92_12865 [QBE72640.1]
  EXC92_05880 [QBE71420.1]
GH53
  EXC92_15810 [QBE73148.1]
GH77
  EXC92_07785 [QBE71764.1]
GH102
  EXC92_04680 (MltA) [QBE71210.1]
GH103
  EXC92_04000 (MltB) [QBE71086.1]
GH105
  EXC92_26700 [QBE74953.1]
GH186
  EXC92_19325 (MdoG) [QBE75177.1]
  EXC92_23960 [QBE74502.1]
GHnc
  EXC92_08575 [QBE71906.1]
  EXC92_12685 [QBE72616.1]
  EXC92_28975 [QBE75527.1]
  EXC92_30265 [QBE75759.1]
  EXC92_30985 [QBE75905.1]
  EXC92_27050 [QBE75010.1]
  EXC92_19500 (YceG) [QBE75183.1]
GT1
  EXC92_27975 [QBE75385.1]
GT2
  EXC92_08780 [QBE71942.1]
  EXC92_08095 [QBE71823.1]
  EXC92_00435 [QBE70487.1]
  EXC92_21050 [QBE74046.1]
  EXC92_08345 (BcsA) [QBE71866.1]
  EXC92_00415 [QBE70486.1]
  EXC92_08705 [QBE71928.1]
  EXC92_08770 [QBE71940.1]
  EXC92_19330 (MdoH) [QBE73752.1]
  EXC92_08295 [QBE75080.1]
GT4
  EXC92_08765 [QBE71939.1]
  EXC92_00500 (WcaI) [QBE70498.1]
  EXC92_00525 [QBE70501.1]
  EXC92_08760 [QBE71938.1]
GT4+GT2
  EXC92_12845 [QBE72637.1]
GT5
  EXC92_07830 (GlgA) [QBE71773.1]
GT9
  EXC92_08730 (RfaC) [QBE71933.1]
  EXC92_08755 (RfaQ) [QBE71937.1]
  EXC92_08745 (fragment) [QBE71935.1]
  EXC92_08725 (RfaF) [QBE71932.1]
GT19
  EXC92_14575 (LpxB) [QBE72934.1]
GT26
  EXC92_10435 [QBE72235.1]
GT28
  EXC92_14055 (MurG) [QBE72841.1]
GT30
  EXC92_08775 [QBE71941.1]
GT35
  EXC92_07790 [QBE71765.1]
  EXC92_18965 [QBE73690.1]
  EXC92_07825 [QBE71772.1]
GT51
  EXC92_02675 [QBE70865.1]
  EXC92_07690 [QBE71748.1]
  EXC92_14415 [QBE72905.1]
  EXC92_06900 [QBE71601.1]
GT56
  EXC92_10425 [QBE72233.1]
GT73
  EXC92_08735 [QBE71934.1]
GT83
  EXC92_08080 [QBE71820.1]
GT111+GT8
  EXC92_00445 [QBE70489.1]
GT119
  EXC92_14050 (FtsW) [QBE72840.1]
  EXC92_17240 (RodA) [QBE73388.1]
GT120
  EXC92_10430 [QBE72234.1]
GT121
  EXC92_08740 [QBE75086.1]
  EXC92_00530 [QBE70502.1]
PL22
  EXC92_05135 [QBE71292.1]
CE4
  EXC92_22105 (PuuE) [QBE74208.1]
CE4+GH153
  EXC92_11565 (PgaB) [QBE72428.1]
CE8
  EXC92_17860 [QBE73483.1]
CE9
  EXC92_17405 [QBE73411.1]
CE11
  EXC92_14085 [QBE72847.1]
CBM34+GH13
  EXC92_15365 (MalZ) [QBE73065.1]
CBM41+CBM48+GH13
  EXC92_14400 (PulA) [QBE72903.1]
CBM48+GH13
  EXC92_07845 (GlgB) [QBE71776.1]
  EXC92_07840 (GlgX) [QBE71775.1]
  EXC92_28515 (GlgB) [QBE75462.1]
CBM50
  EXC92_05410 [QBE71338.1]
  EXC92_04360 (NlpD) [QBE71149.1]
  EXC92_22430 (LysM) [QBE74261.1]
  EXC92_26610 (MepM) [QBE74936.1]